Organism: Gloeobacter violaceus PCC 7421, genome GCF_000011385.1 (Cyanobacteriota); 1 of 1 orthologous groups of one pathway present.

- Eda, 2-keto-3-deoxy-6-phosphogluconate aldolase (COG0800; EC 4.1.2.14): GLL_RS21990 (WP_011144255.1, 221 aa)
  2-dehydro-3-deoxy-6-phospho-D-gluconate = D-glyceraldehyde 3-phosphate + pyruvate

Pathway or system: Entner-Doudoroff pathway.
